CTP biosynthesis via de novo pathway in Phytopseudomonas argentinensis

Class: Pyrimidine metabolism. Proteins placed by automatic annotation (unreviewed entries).

Sub-pathway: UDP from UMP (UMPK route)
Step 1 of 1: UMP kinase (EC 2.7.4.22). Genes: pyrH (SAMN05216602_0913, A0A1I3HHS1)
  UMP + ATP = UDP + ADP [RHEA:24400]

Sub-pathway: CTP from UDP
Step 2 of 2: CTP synthase (glutamine hydrolyzing) (EC 6.3.4.2). Genes: pyrG (SAMN05216602_0897, A0A1I3HH83)
  UTP + L-glutamine + ATP + H2O = CTP + L-glutamate + ADP + phosphate + 2 H(+) [RHEA:26426]
  UTP + NH4(+) + ATP = CTP + ADP + phosphate + 2 H(+) [RHEA:16597]
  L-glutamine + H2O = L-glutamate + NH4(+) [RHEA:15889]
